starch biosynthesis

Organism: Zea mays P39
Source: MaizeGDB_E2P2_P39 E2P2 pathway table (computationally predicted pathway/genome database)

Reactions in order:
1. β-D-fructofuranose 6-phosphate <=> α-D-glucose 6-phosphate (EC 5.3.1.9; PGLUCISOM-RXN)
   enzyme: glucose-6-phosphate isomerase, encoded by Zm00040ab062720, Zm00040ab108240, Zm00040ab336060, Zm00040ab422240
2. D-glucopyranose 6-phosphate <=> α-D-glucopyranose 1-phosphate (EC 5.4.2.2; PHOSPHOGLUCMUT-RXN)
   enzyme: phosphoglucomutase (alpha-D-glucose-1,6-bisphosphate-dependent), encoded by Zm00040ab039610, Zm00040ab058320, Zm00040ab170240, Zm00040ab230900, Zm00040ab292300, Zm00040ab292340, Zm00040ab326030, Zm00040ab329020, Zm00040ab349330
3. H+ + α-D-glucopyranose 1-phosphate + ATP => ADP-α-D-glucose + diphosphate (EC 2.7.7.27; GLUC1PADENYLTRANS-RXN)
   enzyme: glucose-1-phosphate adenylyltransferase, encoded by Zm00040ab018750, Zm00040ab045560, Zm00040ab059890, Zm00040ab104560, Zm00040ab169440, Zm00040ab188300, Zm00040ab198760, Zm00040ab218240, Zm00040ab316060, Zm00040ab323330, Zm00040ab370970
4. ADP-α-D-glucose + a (1→4)-α-D-glucan => ADP + a (1→4)-α-D-glucan (EC 2.4.1.21; GLYCOGENSYN-RXN)
   enzyme: starch synthase, encoded by Zm00040ab074760, Zm00040ab204730, Zm00040ab207850, Zm00040ab237590, Zm00040ab271450, Zm00040ab297840, Zm00040ab377140, Zm00040ab400150, Zm00040ab439810, Zm00040ab459160
5. a (1→4)-α-D-glucan => a (1,6)-α-D-glucosyl-(1,4)-α-glucan (EC 2.4.1.18; RXN-14371)
   no enzyme is linked to this step in the database
6. n (1,6)-α-D-glucosyl-(1,4)-α-glucan + n H2O => n maltooligosaccharide + n (1,6)-α-D-glucosyl-(1,4)-α-glucan (EC 3.2.1.68; RXN-14380)
   enzyme: isoamylase, encoded by Zm00040ab032650, Zm00040ab092110, Zm00040ab108450, Zm00040ab123600, Zm00040ab186060, Zm00040ab192470, Zm00040ab305930, Zm00040ab336370
7. n (1,6)-α-D-glucosyl-(1,4)-α-glucan => n amylopectin (RXN-14374; location: chloroplast stroma)
   no enzyme is linked to this step in the database
8. ADP-α-D-glucose + n (1→4)-α-D-glucan => ADP + n α-amylose (EC 2.4.1.242; RXN-14378)
   enzyme: NDP-glucose--starch glucosyltransferase, encoded by Zm00040ab000060, Zm00040ab325260, Zm00040ab369340, Zm00040ab402230
   follows step 4
9. n α-amylose => n amylopectin (EC 2.4.1.18; RXN-14372)
   enzyme: 1,4-alpha-glucan branching enzyme, encoded by Zm00040ab089930, Zm00040ab228870, Zm00040ab228900, Zm00040ab243520, Zm00040ab259300, Zm00040ab266480, Zm00040ab289660, Zm00040ab335600, Zm00040ab381250, Zm00040ab449410
10. n amylopectin + α-amylose => n starch (RXN-14373)
   no enzyme is linked to this step in the database
   follows step 8, 7

Genes (56): Zm00040ab062720, Zm00040ab108240, Zm00040ab336060, Zm00040ab422240, Zm00040ab039610, Zm00040ab058320, Zm00040ab170240, Zm00040ab230900, Zm00040ab292300, Zm00040ab292340, Zm00040ab326030, Zm00040ab329020, Zm00040ab349330, Zm00040ab018750, Zm00040ab045560, Zm00040ab059890, Zm00040ab104560, Zm00040ab169440, Zm00040ab188300, Zm00040ab198760, Zm00040ab218240, Zm00040ab316060, Zm00040ab323330, Zm00040ab370970, Zm00040ab074760, Zm00040ab204730, Zm00040ab207850, Zm00040ab237590, Zm00040ab271450, Zm00040ab297840, Zm00040ab377140, Zm00040ab400150, Zm00040ab439810, Zm00040ab459160, Zm00040ab032650, Zm00040ab092110, Zm00040ab108450, Zm00040ab123600, Zm00040ab186060, Zm00040ab192470, Zm00040ab305930, Zm00040ab336370, Zm00040ab000060, Zm00040ab325260, Zm00040ab369340, Zm00040ab402230, Zm00040ab089930, Zm00040ab228870, Zm00040ab228900, Zm00040ab243520, Zm00040ab259300, Zm00040ab266480, Zm00040ab289660, Zm00040ab335600, Zm00040ab381250, Zm00040ab449410

Identifier: PWY-622
Pathway class: Glycogen and Starch Biosynthesis
Part of: superpathway of sucrose and starch metabolism I (non-photosynthetic tissue)
Linked pathways: 3-phospho-D-glycerate -> Calvin-Benson-Bassham cycle; β-D-fructofuranose 6-phosphate -> Calvin-Benson-Bassham cycle; starch -> starch degradation II
Expected taxonomic range: Rhodophyta; Cyanobacteriota; Viridiplantae
Evidence in the reference record: experimental
References: PMID 10929100, 18400487, 23393426, 18815382, 11208806, 21185717, 12239416

Summary (from the reference record of this pathway):
General Background Glycogen and starch, megadalton-sized glucose polymers, are the major reservoir of readily available energy and carbon compounds in most living organisms, ranging from archaea, eubacteria and yeasts, up to higher eukaryotes including plants and animals. Only parasites seem to lack enzymes for the metabolism of these compounds [PMID 12175798]. The linkages between the glucose units in glycogen are comprised of approximately 90% α-1,4 linkages, with the remainder being α-1,6 branch glucosyl linkages. The average chain length is about 12 to 14 glucose units. T he structure of starch in higher plants differs from that of glycogen in animals and bacteria in that amylopectin, a major component of starch, has a highly organized structure designated as tandem-cluster structure, in which the structural unit clusters are tandem-linked to form amylopectin molecules. The tandem-cluster structure of amylopectin is considered to be synthesized by concerted reactions catalyzed by three classes of enzymes, i.e. starch synthase, starch branching enzyme and starch debranching enzyme, each of which is composed of multiple isozymes having different contribution to the cluster structure. In contrast, it is generally accepted that glycogen can be synthesized by a single form of glycogen synthase and glycogen branching enzyme in animals and bacteria. Glycogen and starch synthases are classified in two large and distinct famillies: the mammalian and yeast enzymes utilize UDP-α-D-glucose as the glucosyl group donor (see glycogen biosynthesis), while bacterial and plant enzymes prefer ADP-α-D-glucose (see glycogen biosynthesis I (from ADP-D-Glucose) and starch biosynthesis). It has been reported that cyanobacteria synthesize glycogen while red algae produce floridean-starch with structure that is intermediate between starch and glycogen, and that green algae accumulate amylopectin-like polysaccharides. However, some cyanobacteria have distinct α-polyglucans (which were designated as semi-amylopectin), making them a transition point between glycogen and starch biosynthesis [PMID 15695453]. About This Pathway Starch is an α-glucan. Its counter part in animals is glycogen. There are two types of starch: amylose and amylopectin. Amylose contains up to several thousand α-glucosyl units linked almost exclusively in α(1->4) linkage with very few branches of α(1->6) linkage. Amylose accounts for 30% of starch. Amylopectin, on the other hand is a much more branched molecule and contains up to several million glucosyl residues. Amylopectin accounts for 70% of starch. Starch is synthesized in plastids, including chloroplasts in photosynthetic tissues and amyloplasts in non-photosynthetic tissues such as seeds, roots, and tubers. Starch synthesized in chloroplasts of photosynthetic tissues is degraded to hexoses during the dark period. The derived hexoses are exported to the cytosol and used in sucrose synthesis. But the majority of hexoses derived from starch degradation are converted to triose phosphate which is then transported to the cytosol for sucrose synthesis. Sucrose can be readily transported to non-photosynthetic tissues to support plant growth or for starch synthesis in amyloplasts. The starch biosynthesis pathway depicted here includes both chloroplast and amyloplast pathways. The starting point for chloroplast pathway is fructose-6-phosphate, a product of photosynthetic carbon fixation. The starting point for amyloplast pathway is glucose-1-phosphate, a product of sucrose degradation. Studies from potato, pea, and maize indicate that glucose-6-phosphate, in addition to glucose-1-phosphate, can be imported into the amyloplast and can serve as the starting point for starch biosynthesis [PMID 10929100].
